Pentose and glucuronate interconversion in Maribacter stanieri

Class: Carbohydrate metabolism. Proteins placed by automatic annotation (unreviewed entries).

Member: glucuronate isomerase (EC 5.3.1.12). Genes: uxaC (SAMN04488010_1699, A0A1I6IH02)
  D-glucuronate = D-fructuronate [RHEA:13049]
  aldehydo-D-galacturonate = keto-D-tagaturonate [RHEA:27702]
Member: mannonate dehydratase (EC 4.2.1.8). Genes: uxuA (SAMN04488010_1712, A0A1I6IH48), uxuA (SAMN04488010_1714, A0A1I6IH81)
  D-mannonate = 2-dehydro-3-deoxy-D-gluconate + H2O [RHEA:20097]
